A KEGG organism pathway
Organism: Brevibacillus parabrevis (Prokaryotes > Bacteria > Bacilli > Brevibacillus)
The steps and any description are KEGG's general ones. This genome's genes are matched to them by orthology.

[Reaction sequence 1]
1. L-Aspartate => Iminoaspartate. L-Aspartate + Oxygen <=> Iminoaspartate + Hydrogen peroxide (R00481, EC 1.4.3.16). Catalysed by L-aspartate oxidase: nadB (PSE45_00860).
2. Iminoaspartate => Quinolinate. Quinolinate + 2 H2O + Orthophosphate <=> Iminoaspartate + Glycerone phosphate (R04292, EC 2.5.1.72). Catalysed by quinolinate synthase: nadA (PSE45_00820).
3. Quinolinate => Nicotinate D-ribonucleotide. Nicotinate D-ribonucleotide + Diphosphate + CO2 <=> Quinolinate + 5-Phospho-alpha-D-ribose 1-diphosphate (R03348, EC 2.4.2.19). Catalysed by nicotinate-nucleotide pyrophosphorylase (carboxylating): nadC (PSE45_00865).
4. Nicotinate D-ribonucleotide <=> Deamino-NAD+. ATP + Nicotinate D-ribonucleotide <=> Diphosphate + Deamino-NAD+ (R03005, EC 2.7.7.1, 2.7.7.18). Catalysed by nicotinate-nucleotide adenylyltransferase: nadD (PSE45_05625), PSE45_09840; HTH-type transcriptional regulator, transcriptional repressor of NAD biosynthesis genes: nadR (PSE45_07665).
5. Deamino-NAD+ => NAD+. ATP + Deamino-NAD+ + Ammonia <=> AMP + Diphosphate + NAD+ (R00189, EC 6.3.1.5). Catalysed by NAD+ synthase: nadE (PSE45_18980).

[Further reactions]
  Succinate semialdehyde => Succinate. Succinate semialdehyde + NAD+ + H2O <=> Succinate + NADH + H+ (R00713, EC 1.2.1.16). Catalysed by succinate-semialdehyde dehydrogenase / glutarate-semialdehyde dehydrogenase: PSE45_07305, PSE45_23815.
  Succinate semialdehyde => Succinate. Succinate semialdehyde + NADP+ + H2O <=> Succinate + NADPH + H+ (R00714, EC 1.2.1.16, 1.2.1.79). Catalysed by succinate-semialdehyde dehydrogenase / glutarate-semialdehyde dehydrogenase: PSE45_07305, PSE45_23815.
  Nicotinate D-ribonucleotide <=> Nicotinate. Nicotinate D-ribonucleotide + Diphosphate + ADP + Orthophosphate <=> Nicotinate + 5-Phospho-alpha-D-ribose 1-diphosphate + ATP + H2O + H+ (R01724, EC 6.3.4.21). Catalysed by nicotinate phosphoribosyltransferase: PSE45_04420.
  Nicotinate D-ribonucleotide => Nicotinate D-ribonucleoside. Nicotinate D-ribonucleotide + H2O <=> Nicotinate D-ribonucleoside + Orthophosphate (R03346, EC 3.1.3.5). Catalysed by 5'/3'-nucleotidase: surE (PSE45_02285), surE (PSE45_18785); 5'-nucleotidase / UDP-sugar diphosphatase: PSE45_09050.
  Nicotinate D-ribonucleoside <=> Nicotinate. Nicotinate D-ribonucleoside + Orthophosphate <=> Nicotinate + alpha-D-Ribose 1-phosphate + H+ (R02295, EC 2.4.2.1). Catalysed by purine-nucleoside phosphorylase: PSE45_11790; purine-nucleoside phosphorylase: deoD (PSE45_14440), deoD (PSE45_21860).
  Nicotinamide D-ribonucleotide <=> NAD+. ATP + Nicotinamide D-ribonucleotide <=> Diphosphate + NAD+ (R00137, EC 2.7.7.1, 2.7.7.18). Catalysed by nicotinate-nucleotide adenylyltransferase: nadD, PSE45_09840; HTH-type transcriptional regulator, transcriptional repressor of NAD biosynthesis genes: nadR.
  NAD+ => NADP+. ATP + NAD+ <=> ADP + NADP+ (R00104, EC 2.7.1.23). Catalysed by NAD+ kinase: PSE45_04625, PSE45_11600.
  NAD+ => Nicotinamide. NAD+ + Histone N6-acetyl-L-lysine + H2O <=> Nicotinamide + Histone-L-lysine + O-Acetyl-ADP-ribose + H+ (R10633, EC 2.3.1.286). Catalysed by NAD-dependent protein deacetylase/lipoamidase: PSE45_09730.
  NAD+ => Nicotinamide. NAD+ + Protein N6-acetyl-L-lysine + H2O <=> Nicotinamide + Protein lysine + O-Acetyl-ADP-ribose + H+ (R10634, EC 2.3.1.286). Catalysed by NAD-dependent protein deacetylase/lipoamidase: PSE45_09730.
  Nicotinamide D-ribonucleotide => Nicotinamide-beta-riboside. Nicotinamide D-ribonucleotide + H2O <=> Nicotinamide-beta-riboside + Orthophosphate (R02323, EC 3.1.3.5). Catalysed by 5'/3'-nucleotidase: surE; 5'-nucleotidase / UDP-sugar diphosphatase: PSE45_09050.
  Nicotinamide-beta-riboside <=> Nicotinamide. Nicotinamide-beta-riboside + Orthophosphate <=> Nicotinamide + alpha-D-Ribose 1-phosphate (R02294, EC 2.4.2.1). Catalysed by purine-nucleoside phosphorylase: PSE45_11790; purine-nucleoside phosphorylase: deoD.
  Nicotinamide-beta-riboside => Nicotinamide D-ribonucleotide. ATP + Nicotinamide-beta-riboside <=> ADP + Nicotinamide D-ribonucleotide (R02324, EC 2.7.1.22). Catalysed by HTH-type transcriptional regulator, transcriptional repressor of NAD biosynthesis genes: nadR.

The pathway described above: Nicotinate and nicotinamide metabolism - Brevibacillus parabrevis
KEGG pathway bpab00760
Class: Metabolism > Metabolism of cofactors and vitamins

[Modules complete in this genome]
  NAD biosynthesis, aspartate => quinolinate => NAD (M00115)
